Organism: Miscanthus sinensis
Source: MapMan bin assignment (PLAZA 5.0)

Protein factor (2):
Misin06G091400, Misin05G113500

Protein factor (2):
Misin11G260100 Misin12G262700

Chaperone (2):
Misin03G259200, Misin04G270100

Protein factor (2):
Misin02G358900, Misin01G367400

MapMan bin: RNA processing > pre-mRNA splicing > U12-type-intron-specific minor spliceosome > U11/U12 small nuclear ribonucleoprotein particle (snRNP)
Identifier: 16.2.4.2
Parent bin: RNA processing > pre-mRNA splicing > U12-type-intron-specific minor spliceosome
Child terms with annotated genes: RNA processing > pre-mRNA splicing > U12-type-intron-specific minor spliceosome > U11/U12 small nuclear ribonucleoprotein particle (snRNP) > protein factor (U11/U12-20K) (2); RNA processing > pre-mRNA splicing > U12-type-intron-specific minor spliceosome > U11/U12 small nuclear ribonucleoprotein particle (snRNP) > protein factor (U11/U12-25K) (2); RNA processing > pre-mRNA splicing > U12-type-intron-specific minor spliceosome > U11/U12 small nuclear ribonucleoprotein particle (snRNP) > RNA chaperone (U11/U12-31K) (2); RNA processing > pre-mRNA splicing > U12-type-intron-specific minor spliceosome > U11/U12 small nuclear ribonucleoprotein particle (snRNP) > protein factor (U11/U12-65K) (2)
